Pathway: Arginine biosynthesis - Fundicoccus culcitae
KEGG pathway fct00220
Organism: Fundicoccus culcitae (Prokaryotes > Bacteria > Bacilli > Fundicoccus)
Genes are placed on KEGG's reference pathway by orthology. The organism may not use every step.
Class: Metabolism > Amino acid metabolism

Reactions
Ammonia => L-Glutamine. ATP + L-Glutamate + Ammonia <=> ADP + Orthophosphate + L-Glutamine (R00253, EC 6.3.1.2). Catalysed by glutamine synthetase: glnA (NRE15_09020).
Carbamoyl phosphate => L-Citrulline. Carbamoyl phosphate + L-Ornithine <=> Orthophosphate + L-Citrulline (R01398, EC 2.1.3.3). Catalysed by ornithine carbamoyltransferase: argF (NRE15_12655).
L-Arginine => L-Ornithine + Urea. L-Arginine + H2O <=> L-Ornithine + Urea (R00551, EC 3.5.3.1). Catalysed by arginase: NRE15_10095.
Ammonia <=> Carbamoyl phosphate. ATP + Ammonia + HCO3- <=> ADP + Carbamoyl phosphate + H2O (R00150, EC 2.7.2.2). Catalysed by carbamate kinase: arcC (NRE15_06625).
L-Glutamate <=> Ammonia. L-Glutamate + NADP+ + H2O <=> 2-Oxoglutarate + Ammonia + NADPH + H+ (R00248, EC 1.4.1.4). Catalysed by glutamate dehydrogenase (NADP+): gdhA (NRE15_00905).
L-Arginine <=> L-Citrulline. L-Arginine + H2O <=> L-Citrulline + Ammonia (R00552, EC 3.5.3.6). Catalysed by arginine deiminase: arcA (NRE15_08220).
